L-lysine biosynthesis via DAP pathway in Arthrobacter yangruifuii

Class: Amino-acid biosynthesis. Proteins placed by automatic annotation (unreviewed entries).

Sub-pathway: (S)-tetrahydrodipicolinate from L-aspartate
Step 1 of 4: aspartate kinase (EC 2.7.2.4). Genes: GD627_00030 (A0A5N6MRP0)
  L-aspartate + ATP = 4-phospho-L-aspartate + ADP [RHEA:23776]
Step 3 of 4: 4-hydroxy-tetrahydrodipicolinate synthase (EC 4.3.3.7). Genes: dapA (GD627_15080, A0A5N6MEV6), dapA (GD627_14185, A0A5N6MGW2)
  L-aspartate 4-semialdehyde + pyruvate = (2S,4S)-4-hydroxy-2,3,4,5-tetrahydrodipicolinate + H2O + H(+) [RHEA:34171]
Step 4 of 4: 4-hydroxy-tetrahydrodipicolinate reductase (EC 1.17.1.8). Genes: dapB (GD627_14170, A0A5N6MGE0)
  (S)-2,3,4,5-tetrahydrodipicolinate + NADP(+) + H2O = (2S,4S)-4-hydroxy-2,3,4,5-tetrahydrodipicolinate + NADPH + H(+) [RHEA:35331]
  (S)-2,3,4,5-tetrahydrodipicolinate + NAD(+) + H2O = (2S,4S)-4-hydroxy-2,3,4,5-tetrahydrodipicolinate + NADH + H(+) [RHEA:35323]

Sub-pathway: LL-2,6-diaminopimelate from (S)-tetrahydrodipicolinate (succinylase route)
Step 1 of 3: 2,3,4,5-tetrahydropyridine-2,6-dicarboxylate N-succinyltransferase (EC 2.3.1.117). Genes: dapD (GD627_05145, A0A5N6MVZ9)
  (S)-2,3,4,5-tetrahydrodipicolinate + succinyl-CoA + H2O = (S)-2-succinylamino-6-oxoheptanedioate + CoA [RHEA:17325]

Sub-pathway: DL-2,6-diaminopimelate from LL-2,6-diaminopimelate
Step 1 of 1: diaminopimelate epimerase (EC 5.1.1.7). Genes: dapF (GD627_14265, A0A5N6MIT8)
  (2S,6S)-2,6-diaminopimelate = meso-2,6-diaminopimelate [RHEA:15393]

Sub-pathway: L-lysine from DL-2,6-diaminopimelate
Step 1 of 1: diaminopimelate decarboxylase (EC 4.1.1.20). Genes: lysA (GD627_16310, A0A5N6MDN0)
  meso-2,6-diaminopimelate + H(+) = L-lysine + CO2 [RHEA:15101]
